RNA biosynthesis > RNA polymerase II-dependent transcription > transcription co-activation > TAF module shared with SAGA/TFIId complexes > component TAF10
Cenchrus purpureus, MapMan bin assignment (PLAZA 5.0)

Identifier: 15.3.4.1.4
Parent bin: RNA biosynthesis > RNA polymerase II-dependent transcription > transcription co-activation > TAF module shared with SAGA/TFIId complexes

Genes assigned to this bin (2):
- GWHGAORA047700
- GWHGAORA008059
